Vang01g18600 targets
Vigna angularis, PlantRegMap

Method: promoter motif matches that lie in conserved elements or pass the FunTFBS conservation filter

Targets with a functional binding site (FunTFBS) (28):
Vang0017s00580, Vang0021ss00680, Vang0021ss01670, Vang0021ss02630, Vang0022ss00870, Vang0041ss00830, Vang0121s00240, Vang0259s00030, Vang02g02680, Vang03g05880, Vang0571s00050, Vang06g02850, Vang06g05320, Vang06g08610, Vang06g25480, Vang0781s00010, Vang07g03040, Vang0890s00010, Vang08g05000, Vang0928s00010, Vang0954s00020, Vang10g05110, Vang10g07130, Vang11g03110, Vang11g04970,
Vang11g05140, Vang11g13710, Vang11g16720

Targets with a motif in a conserved element (297):
Vang0084s00110 Vang04g05930 Vang04g00950 Vang03g08380 Vang03g08980 Vang0053ss00240 Vang06g08320 Vang0004ss00960 Vang02g08540 Vang0159s00140 Vang11g15720 Vang0022ss01620 Vang06g12870 Vang10g05910 Vang0173s00210 Vang0070s00500 Vang06g21380 Vang11g17170 Vang06g08040 Vang11g15140 Vang0648s00060 Vang03g08530 Vang0058ss00070 Vang05g08930 Vang03g06390
Vang0002ss01800 Vang09g09010 Vang0164s00150 Vang03g13460 Vang0309s00160 Vang02g10670 Vang0204s00120 Vang0387s00120 Vang11g13500 Vang06g00920 Vang03g10140 Vang0064ss00410 Vang0032ss00360 Vang0276s00280 Vang05g08030 Vang0268s00020 Vang06g19340 Vang0032ss02410 Vang06g08860 Vang04g12930 Vang09g07470 Vang11g14080 Vang11g10550 Vang11g09580 Vang0071ss00360
Vang04g00220 Vang01g19010 Vang0032ss01430 Vang06g03100 Vang03g00240 Vang11g03220 Vang03g10720 Vang03g15640 Vang01g06080 Vang0057ss00790 Vang01g17900 Vang11g11650 Vang01g12730 Vang01g18540 Vang03g03940 Vang0070s00330 Vang0004ss01060 Vang11g17360 Vang0021ss01810 Vang11g12750 Vang04g06460 Vang01g01860 Vang07g06390 Vang11g13990 Vang11g07450
Vang0084s00040 Vang11g09820 Vang02g00280 Vang02g00180 Vang0063ss01150 Vang06g08920 Vang0155s00270 Vang0069ss01180 Vang0051s00550 Vang0057ss00480 Vang10g01130 Vang0045ss01500 Vang0013ss00580 Vang08g05120 Vang03g08880 Vang11g15710 Vang0005s00640 Vang09g03350 Vang11g10150 Vang04g13900 Vang06g25000 Vang0864s00050 Vang06g08170 Vang0010ss00310 Vang0033ss00850
Vang05g10670 Vang06g05330 Vang0082s00370 Vang02g05580 Vang06g16700 Vang09g08140 Vang04g12860 Vang0643s00020 Vang09g05400 Vang0005s00550 Vang06g10440 Vang05g03270 Vang06g02250 Vang01g02330 Vang04g07140 Vang07g07150 Vang0803s00020 Vang07g06340 Vang02g08160 Vang03g06080 Vang10g00440 Vang0041ss00380 Vang06g12280 Vang02g01780 Vang10g03220
Vang06g22370 Vang11g13230 Vang0002ss01620 Vang10g01910 Vang0179s00190 Vang03g01190 Vang03g05380 Vang01g00140 Vang0121s00470 Vang02g05540 Vang11g13510 Vang0581s00060 Vang06g07680 Vang04g04060 Vang0843s00010 Vang11g00310 Vang06g22010 Vang05g05250 Vang06g20550 Vang07g03270 Vang09g05780 Vang09g00410 Vang0004ss00580 Vang0010ss00380 Vang01g13950
Vang06g13030 Vang0071ss00560 Vang03g09330 Vang04g14330 Vang0063ss00240 Vang0205s00060 Vang07g04400 Vang05g05210 Vang01g10860 Vang04g11100 Vang0114s00150 Vang04g12160 Vang11g08500 Vang0057ss00020 Vang0069ss01820 Vang0273s00290 Vang10g02650 Vang06g17970 Vang0137s00180 Vang0002ss01240 Vang0069ss00900 Vang0627s00080 Vang02g07650 Vang0176s00280 Vang06g18080
Vang06g12560 Vang0361s00010 Vang06g01350 Vang02g04770 Vang09g03660 Vang07g01160 Vang0069ss01770 Vang11g08310 Vang03g06960 Vang0149s00090 Vang0639s00010 Vang06g04390 Vang07g06100 Vang04g13410 Vang0364s00190 Vang11g01940 Vang0021ss00630 Vang0615s00110 Vang06g00270 Vang06g16380 Vang01g10470 Vang06g11800 Vang02g02240 Vang0326s00020 Vang01g03080
Vang03g14360 Vang05g01600 Vang0255s00210 Vang03g07260 Vang06g16950 Vang0776s00030 Vang05g05960 Vang06g07850 Vang0005s01540 Vang06g03500 Vang02g13720 Vang05g07190 Vang0057ss00310 Vang04g02240 Vang03g01060 Vang03g07650 Vang0032ss02200 Vang05g02010 Vang1034s00010 Vang05g10530 Vang0057ss00580 Vang0058ss00560 Vang04g15660 Vang0145s00350 Vang0033ss01640
Vang0071ss00450 Vang11g08110 Vang07g06130 Vang06g23560 Vang07g01290 Vang09g08010 Vang0308s00290 Vang0045ss00860 Vang0069ss00720 Vang10g06740 Vang0022ss04420 Vang02g10420 Vang0190s00200 Vang05g01340 Vang0021ss00130 Vang06g09470 Vang05g08130 Vang11g18230 Vang06g01160 Vang06g00440 Vang06g13120 Vang0022ss04740 Vang06g17490 Vang05g01910 Vang0051s00340
Vang11g09780 Vang02g06720 Vang05g10000 Vang11g10190 Vang02g07460 Vang02g02010 Vang03g08680 Vang0537s00070 Vang0204s00380 Vang03g01180 Vang0776s00050 Vang0041s00500 Vang04g15300 Vang02g11700 Vang06g02870 Vang04g12960 Vang06g09340 Vang0063ss00950 Vang0070s00490 Vang06g25650 Vang0010ss03150 Vang04g13990 Vang0333s00090 Vang0172s00080 Vang06g16150
Vang10g06840 Vang06g19160 Vang0052ss00220 Vang1236s00010 Vang0051s00290 Vang0330s00080 Vang03g05720 Vang07g07270 Vang04g15820 Vang0002ss01320 Vang02g07910 Vang03g01300 Vang0942s00010 Vang06g07460 Vang05g10460 Vang11g11420 Vang04g02610 Vang06g06670 Vang0228s00220 Vang07g08480 Vang0017s00910 Vang06g17760
